N(7)-methylguanine-tRNA biosynthesis in Maritalea mobilis

Class: tRNA modification. Proteins placed by automatic annotation (unreviewed entries).

Member: tRNA (guanine(46)-N(7))-methyltransferase (EC 2.1.1.33). Genes: trmB (ATL17_2987, A0A4R6VH28)
  guanosine(46) in tRNA + S-adenosyl-L-methionine = N(7)-methylguanosine(46) in tRNA + S-adenosyl-L-homocysteine [RHEA:42708]
